# Lysine degradation - Ornithinimicrobium ciconiae
KEGG pathway orz00310
Organism: Ornithinimicrobium ciconiae (Prokaryotes > Bacteria > Actinomycetota > Ornithinimicrobium)
Projected from a reference pathway through KEGG orthologs, so not all of it need apply to this organism.
Class: Metabolism > Amino acid metabolism

## Reactions
5-Oxopentanoate <=> Glutarate. 5-Oxopentanoate + NAD+ + H2O <=> Glutarate + NADH + H+ (R02401, EC 1.2.1.20). Catalysed by succinate-semialdehyde dehydrogenase / glutarate-semialdehyde dehydrogenase: FNH13_14140.
(S)-2-Hydroxyglutarate => 2-Oxoglutarate. (S)-2-Hydroxyglutarate + Quinone <=> 2-Oxoglutarate + Hydroquinone (R12217, EC 1.1.5.13). Catalysed by (S)-2-hydroxyglutarate dehydrogenase: lhgO (FNH13_03160).
Glutaryl-CoA => Crotonoyl-CoA. Glutaryl-CoA + Electron-transferring flavoprotein <=> Crotonoyl-CoA + Reduced electron-transferring flavoprotein + CO2 (R02488, EC 1.3.8.6). Catalysed by glutaryl-CoA dehydrogenase: FNH13_15705, FNH13_15205.
Crotonoyl-CoA => (S)-3-Hydroxybutanoyl-CoA. (S)-3-Hydroxybutanoyl-CoA <=> Crotonoyl-CoA + H2O (R03026, EC 4.2.1.17). Catalysed by enoyl-CoA hydratase: FNH13_15935.
Acetoacetyl-CoA => Acetyl-CoA. 2 Acetyl-CoA <=> CoA + Acetoacetyl-CoA (R00238, EC 2.3.1.9). Catalysed by acetyl-CoA C-acetyltransferase: FNH13_07735, FNH13_16530, FNH13_04865, FNH13_09225, FNH13_16010.
Enzyme N6-(dihydrolipoyl)lysine => Enzyme N6-(lipoyl)lysine. Enzyme N6-(dihydrolipoyl)lysine + NAD+ <=> Enzyme N6-(lipoyl)lysine + NADH + H+ (R07618, EC 1.8.1.4). Catalysed by dihydrolipoyl dehydrogenase: lpdA (FNH13_03565), lpdA (FNH13_08450).
L-Lysine <=> (3S)-3,6-Diaminohexanoate (R00461, EC 5.4.3.2). Catalysed by lysine 2,3-aminomutase: FNH13_10780.
4-Trimethylammoniobutanal => 4-Trimethylammoniobutanoate. 4-Trimethylammoniobutanal + NAD+ + H2O <=> 4-Trimethylammoniobutanoate + NADH + H+ (R03283, EC 1.2.1.3). Catalysed by aldehyde dehydrogenase (NAD+): FNH13_16210, FNH13_16185, FNH13_06190.
